Hr
Organism: Mus musculus (translated from human by orthology)
Evidence: text mining, prediction, high-throughput screens or automatic expansion of pathway diagrams; not curated as such by hand
Identifier: E9PZ81

Text-mined or predicted regulation:
1. Dnmt1 (DNA (cytosine-5)-methyltransferase 1) induces transcription of Hr [ExTRI; PMID 20953833]
2. Transcription factors without a cited paper, each regulates transcription of Hr: Cebpa, Ctcf, Egr1, Hnf4a, Mitf, Tfap2c [PAZAR, DoRothEA confidence D]; Esr1 [ENCODE-proximal, PAZAR, DoRothEA confidence D]; Srebf2 [ReMap, DoRothEA confidence D]